DNA replication in Paenibacillus selenitireducens

Class: Genetic information processing. Proteins placed by automatic annotation (unreviewed entries).

Member: ribonucleoside-diphosphate reductase (EC 1.17.4.1). Genes: BVG16_19800 (A0A1T2X6T4), BVG16_19805 (A0A1T2X6U5)
  a 2'-deoxyribonucleoside 5'-diphosphate + [thioredoxin]-disulfide + H2O = a ribonucleoside 5'-diphosphate + [thioredoxin]-dithiol [RHEA:23252]
